cyanate degradation

Organism: Catharanthus roseus
Source: CroseusCyc enzyme list, placed on PMN pathways by enzyme name (computationally predicted pathway/genome database)

Identifier: CYANCAT-PWY
Synonyms: cyanate catabolism
Pathway class: Detoxification; Nitrogen Compound Metabolism
Evidence in the reference record: experimental

Summary (from the reference record of this pathway):
General background: The catabolic activities involved in the degradation of cyanate in plants correspond to the outlined pathway in microorganisms [PMID 12232176]. The first enzyme, catalyzing the hydratation of cyanate to form the intermediate carbamate and final products ammonia and carbon dioxide (former EC 4.3.99.1 has been changed to the present EC 4.2.1.104) has not yet been identified in Arabidopsis. The second step catalyzed by carbonic anhydrase (syn. carbonate dehydratase - EC 4.2.1.1) comprises the reversible hydration of CO2 to bicarbonate, a reaction underlying many diverse physiological processes [PMID 8673298]. About the pathway: Carbonic anhydrases (CA's) in plants are divided into three groups, α-CA, β-CA and γ-CA. Carbon anhydrases are zinc metalloenzymes representing one of the most abundant soluble proteins in leaves of higher plants. Although identified in the three domains of life: archaea, bacteria and plants, underlining their vital metabolic importance, none of the carbonic anhydrases have been characterized in plants on a biochemical basis. However, their various functions exceeding the mere detoxification of cyanate has been the late focus in research elucidating the catalytic function [PMID 12147257] and role of CA's in plant metabolism. To date eight α-CAs, six β-CAs [PMID 17407539] and three γ-CAs (plus two γ-CA like proteins) [PMID 15604675] [PMID 16407270] have been identified in Arabidopsis thaliana. The familie of β-CA, restricted to plants and other eucaryotes [PMID 8673298] has been found to be involved in maintaining the supply of CO2 for Rubisco in the chloroplast [PMID 1463847] [PMID 8029363] or as a cytosolic enzyme catalyzing bicarbonate synthesis to feed the PEP carboxylase [PMID 7520589]. Β-carbonic anhydrases are targeted toward chloroplast (βCA1, βCA5), cytosol (β-CA2, β-CA3), plasma membrane (β-CA4) and mitochondria (β-CA6). This targeting and specific induced expression of those genes indicates that β-CA's play particular roles in the various compartments, tissues and organs of plants [PMID 17407539]. The γ-CA's, including the γ-CA like proteins have been demonstrated to be part of the complex of mitochondrial complex I [PMID 15821992] forming one out of three subcomplexes, i.e. the spherical extra matrix domain [PMID 16407270].

Reactions in order:
1. carbamate + 2 H+ => CO2 + ammonium (EC 4.2.1.104; RXN0-5222; spontaneous)
   follows step 3
2. CO2 + H2O <=> hydrogen carbonate + H+ (EC 4.2.1.1; RXN0-5224)
   enzyme: carbonic anhydrase, encoded by CRO_137921, CRO_125320, CRO_130674, CRO_116298, CRO_129079, CRO_128517, CRO_106207, CRO_113950
3. cyanate + hydrogen carbonate + H+ => carbamate + CO2 (EC 4.2.1.104; R524-RXN)
   enzyme: cyanase, encoded by CRO_104478

Genes (9): CRO_137921, CRO_125320, CRO_130674, CRO_116298, CRO_129079, CRO_128517, CRO_106207, CRO_113950, CRO_104478
